Nucleotide metabolism > purines > salvage pathway
Petunia axillaris, MapMan bin assignment (PLAZA 5.0)

Identifier: 6.1.3
Parent bin: Nucleotide metabolism > purines
Child terms with annotated genes: Nucleotide metabolism > purines > salvage pathway > adenine phosphoribosyltransferase (3); Nucleotide metabolism > purines > salvage pathway > hypoxanthine/guanine phosphoribosyltransferase (1); Nucleotide metabolism > purines > salvage pathway > adenosine kinase (3)

Nucleotide metabolism > purines > salvage pathway > adenine phosphoribosyltransferase (3):
Peaxi162Scf01131g00012, Peaxi162Scf00081g01515, Peaxi162Scf00002g00912

Nucleotide metabolism > purines > salvage pathway > hypoxanthine/guanine phosphoribosyltransferase (1):
Peaxi162Scf00360g00918

Nucleotide metabolism > purines > salvage pathway > adenosine kinase (3):
Peaxi162Scf00123g01116, Peaxi162Scf00488g00061, Peaxi162Scf00488g00416
